One subsystem of ccrgem Chondrus 1.3, a genome-scale metabolic model of Chondrus crispus: 3 reactions and 12 genes.

- acetoacetate + H+ -> CO2 + acetone in the cytosol. Acetoacetate carboxy-lyase, no gene assigned.
- CoA + pyruvate + 2 an oxidized ferredoxin [iron-sulfur] cluster <-> acetyl-CoA + H+ + 2 a reduced ferredoxin [iron-sulfur] cluster + CO2 in the cytosol. pyruvate oxidoreductase, encoded by (CHC_T00008442001_1) or (CHC_T00003376001_1) or (CHC_T00001730001_1) or (CHC_T00008758001_1) or (CHC_T00001454001_1) or (CHC_T00000866001_1) or (CHC_T00000865001_1) or (CHC_T00003402001_1) or (CHC_T00009061001_1).
- 2 acetyl-CoA <-> CoA + acetoacetyl-CoA in the cytosol. acetyl-CoA acetyltransferase, encoded by (CHC_T00008981001_1) or (CHC_T00009349001_1) or (CHC_T00008981001).

Subsystem: pyruvate fermentation to acetone